RHOT1: predicted functional interactions
Reactome functional interaction network. Organism: Homo sapiens.

RHOT1 has a predicted functional interaction (classifier score) with MGARP (0.89), MTX2 (0.88), PHB1 (0.89), PINK1 (0.93), RHOT2 (0.96).